Nucleotide Metabolism in Mesoplasma photuris ATCC 49581
Subsystem of EMBL GEMs Mesoplasma photuris ATCC 49581, a genome-scale metabolic model of Mesoplasma photuris ATCC 49581. It holds 3 reactions and 2 genes.
The model file names no subsystems; reactions are grouped by the subsystem or pathway that their identifiers have in BiGG, VMH, KEGG or MetaCyc, so a group may be only a fragment of its pathway.

1. Adenylate kinase (Inorganic triphosphate), EC 2.7.4.3
   AMP + Inorganic triphosphate ⇌ ADP + Diphosphate  (cytosol)
   Genes: WP_031542180.1

2. CMP deaminase, EC 3.5.4.12
   CMP + H+ + H2O → Ammonium + UMP  (cytosol)

3. CTP synthase  NH3, EC 6.3.4.2
   ATP + Ammonium + UTP → ADP + CTP + 2 H+ + Phosphate  (cytosol)
   Genes: WP_031542278.1

Genes: WP_031542180.1, WP_031542278.1